L-methionine biosynthesis via salvage pathway in Jeotgalibacillus malaysiensis

Class: Amino-acid biosynthesis. Proteins placed by automatic annotation (unreviewed entries).

Sub-pathway: S-methyl-5-thio-alpha-D-ribose 1-phosphate from S-methyl-5'-thioadenosine (hydrolase route)
Step 1 of 2: adenosylhomocysteine nucleosidase (EC 3.2.2.9); methylthioadenosine nucleosidase (EC 3.2.2.16). Genes: mtnN (JMA_22810, A0A0B5ASQ2)
  S-methyl-5'-thioadenosine + H2O = 5-(methylsulfanyl)-D-ribose + adenine [RHEA:13617]
  S-adenosyl-L-homocysteine + H2O = S-(5-deoxy-D-ribos-5-yl)-L-homocysteine + adenine [RHEA:17805]
  5'-deoxyadenosine + H2O = 5-deoxy-D-ribose + adenine [RHEA:29859]
Step 2 of 2: S-methyl-5-thioribose kinase (EC 2.7.1.100). Genes: mtnK (JMA_33090, A0A0B5ARB4)
  5-(methylsulfanyl)-D-ribose + ATP = 5-(methylsulfanyl)-alpha-D-ribose 1-phosphate + ADP + H(+) [RHEA:22312]

Sub-pathway: L-methionine from S-methyl-5-thio-alpha-D-ribose 1-phosphate
Step 1 of 6: S-methyl-5-thioribose-1-phosphate isomerase (EC 5.3.1.23). Genes: mtnA (JMA_33080, A0A0B5AQV0)
  5-(methylsulfanyl)-alpha-D-ribose 1-phosphate = 5-(methylsulfanyl)-D-ribulose 1-phosphate [RHEA:19989]
Step 2 of 6: methylthioribulose 1-phosphate dehydratase (EC 4.2.1.109). Genes: mtnB (JMA_33140, A0A0B5ARB9)
  5-(methylsulfanyl)-D-ribulose 1-phosphate = 5-methylsulfanyl-2,3-dioxopentyl phosphate + H2O [RHEA:15549]
Step 3 of 6: 2,3-diketo-5-methylthiopentyl-1-phosphate enolase (EC 5.3.2.5). Genes: mtnW (JMA_33120, A0A0B5AX81)
  5-methylsulfanyl-2,3-dioxopentyl phosphate = 2-hydroxy-5-methylsulfanyl-3-oxopent-1-enyl phosphate [RHEA:18769]
Step 4 of 6: 2-hydroxy-3-keto-5-methylthiopentenyl-1-phosphate phosphatase (EC 3.1.3.87). Genes: mtnX (JMA_33130, A0A0B5AQV9)
  2-hydroxy-5-methylsulfanyl-3-oxopent-1-enyl phosphate + H2O = 1,2-dihydroxy-5-(methylsulfanyl)pent-1-en-3-one + phosphate [RHEA:14481]
Step 5 of 6: acireductone dioxygenase (Fe(2+)-requiring) (EC 1.13.11.54); acireductone dioxygenase (Ni(2+)-requiring) (EC 1.13.11.53). Genes: mtnD (JMA_33150, A0A0B5AV68)
  1,2-dihydroxy-5-(methylsulfanyl)pent-1-en-3-one + O2 = 4-methylsulfanyl-2-oxobutanoate + formate + 2 H(+) [RHEA:24504]
  1,2-dihydroxy-5-(methylsulfanyl)pent-1-en-3-one + O2 = 3-(methylsulfanyl)propanoate + CO + formate + 2 H(+) [RHEA:14161]
